A KEGG organism pathway
Organism: Parasedimentitalea psychrophila (Prokaryotes > Bacteria > Alphaproteobacteria > Parasedimentitalea)
Derived from the reference map by orthology, which does not show that the pathway is active here.

Reaction sequence 1:
(1) L-Glutamate => gamma-L-Glutamyl-L-cysteine. ATP + L-Glutamate + L-Cysteine <=> ADP + Orthophosphate + gamma-L-Glutamyl-L-cysteine (R00894, EC 6.3.2.2). Catalysed by glutamate---cysteine ligase: QPJ95_05065.
(2) gamma-L-Glutamyl-L-cysteine => Glutathione. ATP + gamma-L-Glutamyl-L-cysteine + Glycine <=> ADP + Orthophosphate + Glutathione (R00497, EC 6.3.2.3). Catalysed by glutathione synthase: gshB (QPJ95_05795).

Further reactions:
* 5-Oxoproline => L-Glutamate. ATP + 5-Oxoproline + 2 H2O <=> ADP + Orthophosphate + L-Glutamate (R00251, EC 3.5.2.9). Catalysed by 5-oxoprolinase (ATP-hydrolysing) subunit A: QPJ95_10595; 5-oxoprolinase (ATP-hydrolysing) subunit B: QPJ95_10585; 5-oxoprolinase (ATP-hydrolysing) subunit C: QPJ95_10590.
* NADPH + Glutathione disulfide => NADP+ + Glutathione. 2 Glutathione + NADP+ <=> Glutathione disulfide + NADPH + H+ (R00115, EC 1.8.1.7). Catalysed by glutathione reductase (NADPH): gor (QPJ95_12915).
* Glutathione => Cys-Gly + L-Glutamate. Glutathione + H2O <=> Cys-Gly + L-Glutamate (R00494, EC 3.4.19.13). Catalysed by gamma-glutamyltranspeptidase / glutathione hydrolase: ggt (QPJ95_05460), QPJ95_08835.
* Cys-Gly => Glycine + L-Cysteine. Cys-Gly + H2O <=> L-Cysteine + Glycine (R00899, EC 3.4.11.1, 3.4.11.2). Catalysed by leucyl aminopeptidase: QPJ95_06775, QPJ95_21095; aminopeptidase N: pepN (QPJ95_00570).
* Glutathione + L-Amino acid => (5-L-Glutamyl)-L-amino acid + Cys-Gly. Glutathione + L-Amino acid <=> Cys-Gly + (5-L-Glutamyl)-L-amino acid (R01262, EC 2.3.2.2). Catalysed by gamma-glutamyltranspeptidase / glutathione hydrolase: ggt, QPJ95_08835.
* RX + Glutathione => R-S-Glutathione. RX + Glutathione <=> Halide + R-S-Glutathione (R03522, EC 2.5.1.18). Catalysed by glutathione S-transferase: QPJ95_04365, QPJ95_05310, QPJ95_05785, QPJ95_08290, QPJ95_08720, QPJ95_09070, QPJ95_12905, QPJ95_15475, QPJ95_23115.
* R-S-Glutathione => R-S-Cysteinylglycine + L-Glutamate. R-S-Glutathione + H2O <=> R-S-Cysteinylglycine + L-Glutamate (R03916, EC 2.3.2.2). Catalysed by gamma-glutamyltranspeptidase / glutathione hydrolase: ggt, QPJ95_08835.
* R-S-Cysteinylglycine => S-Substituted L-cysteine + Glycine. R-S-Cysteinylglycine + H2O <=> S-Substituted L-cysteine + Glycine (R04951, EC 3.4.11.1, 3.4.11.2). Catalysed by leucyl aminopeptidase: QPJ95_06775, QPJ95_21095; aminopeptidase N: pepN.
* Glutathione <=> Cys-Gly + 5-Oxoproline (R11861, EC 4.3.2.7). Catalysed by glutathione-specific gamma-glutamylcyclotransferase: QPJ95_12005.
* Glutathione => Glutathione disulfide. 2 Glutathione + ROOH <=> Glutathione disulfide + H2O + ROH (R12578, EC 1.11.1.27). Catalysed by glutaredoxin/glutathione-dependent peroxiredoxin: QPJ95_09460.
* NADP+ => NADPH. Isocitrate + NADP+ <=> 2-Oxoglutarate + CO2 + NADPH + H+ (R00267, EC 1.1.1.42). Catalysed by isocitrate dehydrogenase: QPJ95_05510.
* NADP+ => NADPH. beta-D-Glucose 6-phosphate + NADP+ <=> D-Glucono-1,5-lactone 6-phosphate + NADPH + H+ (R02736, EC 1.1.1.363, 1.1.1.49). Catalysed by glucose-6-phosphate 1-dehydrogenase: zwf (QPJ95_03820).
* L-Ornithine => Putrescine. L-Ornithine <=> Putrescine + CO2 (R00670, EC 4.1.1.17). Catalysed by ornithine decarboxylase: QPJ95_23330.

Compounds on the reference map, across all species:
NADPH; NADP+; Acetyl-CoA; L-Glutamate; Glycine; Glutathione; Ascorbate; L-Ornithine; L-Cysteine; Glutathione disulfide; Putrescine; L-Amino acid; Spermidine; gamma-L-Glutamyl-L-cysteine; Spermine; RX; Cys-Gly; Cadaverine; 5-Oxoproline; Trypanothione; R-S-Glutathione; Trypanothione disulfide; Bis-gamma-glutamylcystine; (5-L-Glutamyl)-L-amino acid; Dehydroascorbate; S-Substituted L-cysteine; S-Substituted N-acetyl-L-cysteine; R-S-Cysteinylglycine; Glutathionylspermidine; Glutathionylspermine; Bis(glutathionyl)spermine; Bis(glutathionyl)spermine disulfide; Aminopropylcadaverine; Glutathionylaminopropylcadaverine; Homotrypanothione; Homotrypanothione disulfide; Tryparedoxin; Tryparedoxin disulfide

The pathway described above: Glutathione metabolism - Parasedimentitalea psychrophila
KEGG pathway ppso00480
Class: Metabolism > Metabolism of other amino acids

Modules complete in this genome:
* Glutathione biosynthesis, glutamate => glutathione (M00118)

Related pathways:
* Arginine biosynthesis; Alanine, aspartate and glutamate metabolism; Cysteine and methionine metabolism; Taurine and hypotaurine metabolism; Cyanoamino acid metabolism
